NADH dehydrogenase in Neptuniibacter halophilus LMG 25378

Genome GCF_030295765.1 (Gammaproteobacteria); 3 of 15 orthologous groups present.

- NuoI, Formate hydrogenlyase subunit 6/NADH:ubiquinone oxidoreductase 23 kD subunit (chain I) (COG1143; EC 7.1.1.2): QUD59_RS08730 (WP_286240887.1, 82 aa), QUD59_RS17225 (WP_286238493.1, 555 aa)
- NuoF, NADH:ubiquinone oxidoreductase, NADH-binding 51 kD subunit (chain F) (COG1894; EC 7.1.1.2): QUD59_RS14855 (WP_286237927.1, 518 aa)
- NuoE, NADH:ubiquinone oxidoreductase 24 kD subunit (chain E) (COG1905; EC 7.1.1.2): QUD59_RS14860 (WP_286237928.1, 164 aa)
Not found in this genome: NuoB (COG0377), NuoD (COG0649), NuoK (COG0713), NuoA (COG0838), NuoJ (COG0839), NuoC (COG0852), NuoH (COG1005), NuoN (COG1007), NuoM (COG1008), NuoL (COG1009), NuoG (COG1034), NDUFA12 (COG3761)
